Coenzyme F420 biosynthesis in Amycolatopsis marina

Class: Cofactor biosynthesis. Proteins placed by automatic annotation (unreviewed entries).

Member: phosphoenolpyruvate guanylyltransferase (EC 2.7.7.105). Genes: fbiD (SAMN05216266_110114, A0A1I1ATS0)
  phosphoenolpyruvate + GTP + H(+) = enolpyruvoyl-2-diphospho-5'-guanosine + diphosphate [RHEA:30519]
